Protein modification > phosphorylation > protein kinase (TTK)
Magnolia biondii, MapMan bin assignment (PLAZA 5.0)

Identifier: 18.4.16
Parent bin: Protein modification > phosphorylation

Genes assigned to this bin (2):
- MBI03_g28297_MAGBIO
- MBI06_g01059_MAGBIO
